Pyrimidine degradation in Zhaonella formicivorans K32

Genome GCF_004353525.1 (Clostridia); 5 of 7 orthologous groups present.

- PncA, Ureidoacrylate amidohydrolase (COG1335; EC 3.5.1.110): EYS13_RS13505 (WP_227763777.1, 183 aa)
- RidA, Enamine deaminase RidA (COG0251; EC 3.5.99.10): EYS13_RS06655 (WP_227767161.1, 152 aa)
- NfnB, Malonic semialdehyde reductase (COG0778; EC 1.1.1.298): EYS13_RS01325 (WP_227765197.1, 214 aa), EYS13_RS01630 (WP_227765306.1, 186 aa), EYS13_RS06365 (WP_227767053.1, 174 aa)
- RutF, NADH-flavin reductase (COG1853; EC 1.5.1.42): EYS13_RS01580 (WP_227765287.1, 206 aa)
- UraA, Xanthine/uracil permease (COG2233): EYS13_RS02220 (WP_227765525.1, 414 aa), EYS13_RS08830 (WP_227761866.1, 432 aa)
Not found in this genome: SsuD (COG2141), YdfG (COG4221)
